One subsystem of EMBL GEMs Methylophaga thiooxydans DMS010, a genome-scale metabolic model of Methylophaga thiooxydans DMS010: 14 reactions and 18 genes.
The model file names no subsystems; reactions are grouped by the subsystem or pathway that their identifiers have in BiGG, VMH, KEGG or MetaCyc, so a group may be only a fragment of its pathway.

1. Alanyl aminopeptidase (cys-gly), EC 3.4.13.18
   Cys-Gly + H2O -> L-Cysteine + Glycine  (cytosol)
   Genes: WP_008289851.1 or WP_008291561.1 or WP_008292046.1

2. Cysteine synthase  Thiosulfate, EC 2.5.1.47, 2.5.1.49, 4.2.99.8
   O-Acetyl-L-serine + Reduced thioredoxin + Thiosulfate <-> Acetate + L-Cysteine + H+ + Sulfite + Oxidized thioredoxin  (cytosol)
   Genes: WP_008290297.1

3. Cysteine Desulfhydrase, EC 4.4.1.8
   L-Cysteine + H2O -> Hydrogen sulfide + Ammonium + Pyruvate  (cytosol)
   Genes: WP_008291827.1

4. Cysteine synthase, EC 2.5.1.65
   O-Acetyl-L-serine + Hydrogen sulfide -> Acetate + L-Cysteine + H+  (cytosol)
   Genes: WP_008290297.1 or WP_008290760.1

5. Cysteine desulfurase
   L-Cysteine -> L-Alanine + Sulfur  (cytosol)
   Genes: WP_008289851.1

6. Cysteine synthase, EC 2.5.1.47, 2.5.1.65
   O-Acetyl-L-serine + Hydrogen sulfide -> Acetate + L-Cysteine  (cytosol)
   Genes: WP_008290297.1

7. Sulfate adenyltransferase, EC 2.7.7.4
   ATP + GTP + H2O + Sulfate -> Adenosine 5'-phosphosulfate + GDP + Phosphate + Diphosphate  (cytosol)
   Genes: WP_008292013.1 or (WP_008291889.1 and WP_043888349.1)

8. Adenylyl-sulfate kinase, EC 2.7.1.25
   Adenosine 5'-phosphosulfate + ATP -> ADP + H+ + 3'-Phosphoadenylyl sulfate  (cytosol)
   Genes: WP_008289993.1 or WP_008292162.1 or WP_008292305.1

9. Phosphoadenylyl-sulfate reductase (thioredoxin), EC 1.8.4.8
   3'-Phosphoadenylyl sulfate + Reduced thioredoxin -> 2 H+ + Adenosine 3',5'-bisphosphate + Sulfite + Oxidized thioredoxin  (cytosol)
   Genes: WP_008291434.1 or WP_008292075.1

10. 3',5'-bisphosphate nucleotidase, EC 3.1.3.7
   H2O + Adenosine 3',5'-bisphosphate -> AMP + Phosphate  (cytosol)

11. Phosphoadenylyl-sulfate reductase (glutaredoxin), EC 1.8.4.8
   Glutaredoxin (reduced) + 3'-Phosphoadenylyl sulfate -> Glutaredoxin (oxidized) + 2 H+ + Adenosine 3',5'-bisphosphate + Sulfite  (cytosol)
   Genes: WP_008291787.1 or WP_036311300.1

12. Serine O-acetyltransferase, EC 2.3.1.30
   Acetyl-CoA + L-Serine <-> O-Acetyl-L-serine + CoA  (cytosol)
   Genes: WP_008291320.1 or WP_008291454.1

13. O-acetyl-L-serine sulfhydrylase, EC 2.5.1.47
   O-Acetyl-L-serine + Thiosulfate -> Acetate + S-Sulfo-L-cysteine  (cytosol)
   Genes: WP_008290297.1 or WP_008290760.1

14. S-sulfo-L-cysteine sulfite lyase
   2 Reduced glutathione + S-Sulfo-L-cysteine -> L-Cysteine + Oxidized glutathione + H+ + Sulfite  (cytosol)

Subsystem: Cysteine Metabolism